Pentose and glucuronate interconversions - Paenibacillus lutimineralis
KEGG pathway plut00040
Organism: Paenibacillus lutimineralis (Prokaryotes > Bacteria > Bacilli > Paenibacillus)
Projected from a reference pathway through KEGG orthologs, so not all of it need apply to this organism.
Class: Metabolism > Carbohydrate metabolism

Galacturonate degradation, bacteria, galacturonate => pyruvate + glyceraldehyde-3P (module M00631, complete in this genome):
(1) D-Galacturonate <=> D-Tagaturonate (R01983, EC 5.3.1.12). Catalysed by glucuronate isomerase: EI981_06865.
(2) D-Tagaturonate => D-Altronate. D-Altronate + NAD+ <=> D-Tagaturonate + NADH + H+ (R02555, EC 1.1.1.58). Catalysed by tagaturonate reductase: EI981_06875.
(3) D-Altronate => 2-Dehydro-3-deoxy-D-gluconate. D-Altronate <=> 2-Dehydro-3-deoxy-D-gluconate + H2O (R01540, EC 4.2.1.7). Catalysed by altronate hydrolase: EI981_06870.
(4) 2-Dehydro-3-deoxy-D-gluconate <=> 2-Dehydro-3-deoxy-6-phospho-D-gluconate. ATP + 2-Dehydro-3-deoxy-D-gluconate <=> ADP + 2-Dehydro-3-deoxy-6-phospho-D-gluconate (R01541, EC 2.7.1.45). Catalysed by 2-dehydro-3-deoxygluconokinase: EI981_07125, EI981_07810.
(5) 2-Dehydro-3-deoxy-6-phospho-D-gluconate <=> Pyruvate + D-Glyceraldehyde 3-phosphate. 2-Dehydro-3-deoxy-6-phospho-D-gluconate <=> D-Glyceraldehyde 3-phosphate + Pyruvate (R05605, EC 4.1.2.14). Catalysed by 2-dehydro-3-deoxyphosphogluconate aldolase / (4S)-4-hydroxy-2-oxoglutarate aldolase: eda (EI981_07935), EI981_18745.

Further reactions:
UDP-glucose <=> UDP-glucuronate. UDP-glucose + H2O + 2 NAD+ <=> UDP-glucuronate + 2 NADH + 2 H+ (R00286, EC 1.1.1.22). Catalysed by UDPglucose 6-dehydrogenase: EI981_14765.
Xylitol <=> D-Xylulose. Xylitol + NAD+ <=> D-Xylulose + NADH + H+ (R01896, EC 1.1.1.14). Catalysed by L-iditol 2-dehydrogenase: EI981_04295.
D-Xylulose <=> D-Xylulose 5-phosphate. ATP + D-Xylulose <=> ADP + D-Xylulose 5-phosphate (R01639, EC 2.7.1.17). Catalysed by xylulokinase: xylB (EI981_02540).
D-Glucose 1-phosphate => UDP-glucose. UTP + D-Glucose 1-phosphate <=> Diphosphate + UDP-glucose (R00289, EC 2.7.7.9). Catalysed by UTP--glucose-1-phosphate uridylyltransferase: galU (EI981_04390), galU (EI981_14775), galU (EI981_25900).
D-Glucuronate <=> D-Fructuronate (R01482, EC 5.3.1.12). Catalysed by glucuronate isomerase: EI981_06865.
D-Mannonate <=> 2-Dehydro-3-deoxy-D-gluconate. D-Mannonate <=> 2-Dehydro-3-deoxy-D-gluconate + H2O (R05606, EC 4.2.1.8). Catalysed by mannonate dehydratase: uxuA (EI981_05205).
L-Xylulose <=> L-Xylulose 1-phosphate. ATP + L-Xylulose <=> ADP + L-Xylulose 1-phosphate (R01902, EC 2.7.1.5). Catalysed by rhamnulokinase: EI981_07170.
L-Xylulose 1-phosphate <=> Glycerone phosphate + Glycolaldehyde (R01785, EC 4.1.2.19). Catalysed by rhamnulose-1-phosphate aldolase: rhaD (EI981_03535).
D-Xylose <=> D-Xylulose (R01432, EC 5.3.1.5). Catalysed by xylose isomerase: xylA (EI981_02535).
5-Dehydro-4-deoxy-D-glucuronate <=> (4S)-4,6-Dihydroxy-2,5-dioxohexanoate (R04383, EC 5.3.1.17). Catalysed by 4-deoxy-L-threo-5-hexosulose-uronate ketol-isomerase: EI981_07915.
4-Deoxy-L-threo-hex-4-enopyranuronate <=> 5-Dehydro-4-deoxy-D-glucuronate (R13196, EC 4.2.99.25). Catalysed by unsaturated pyranuronate lyase: EI981_23240.
2-Dehydro-3-deoxy-D-gluconate <=> (4S)-4,6-Dihydroxy-2,5-dioxohexanoate. 2-Dehydro-3-deoxy-D-gluconate + NAD+ <=> (4S)-4,6-Dihydroxy-2,5-dioxohexanoate + NADH + H+ (R01542, EC 1.1.1.127). Catalysed by 2-dehydro-3-deoxy-D-gluconate 5-dehydrogenase: kduD (EI981_07905).
D-Ribulose 5-phosphate <=> D-Xylulose 5-phosphate (R01529, EC 5.1.3.1). Catalysed by ribulose-phosphate 3-epimerase: rpe (EI981_07435), EI981_09380.
D-Arabinose <=> D-Ribulose (R01577, EC 5.3.1.3). Catalysed by L-fucose/D-arabinose isomerase: EI981_07160, EI981_11130.
D-Ribulose <=> D-Ribulose 5-phosphate. ATP + D-Ribulose <=> ADP + D-Ribulose 5-phosphate (R01526, EC 2.7.1.16). Catalysed by L-ribulokinase: EI981_11135.
D-Ribulose 1-phosphate <=> Glycerone phosphate + Glycolaldehyde (R12696, EC 4.1.2.17). Catalysed by L-fuculose-phosphate aldolase: EI981_07165, EI981_26530.
L-Arabinose <=> L-Ribulose (R01761, EC 5.3.1.4). Catalysed by L-arabinose isomerase: EI981_01835.
L-Ribulose <=> L-Ribulose 5-phosphate. ATP + L-Ribulose <=> ADP + L-Ribulose 5-phosphate (R02439, EC 2.7.1.16). Catalysed by L-ribulokinase: EI981_11135.
L-Ribulose 5-phosphate <=> D-Xylulose 5-phosphate (R05850, EC 5.1.3.4). Catalysed by L-ribulose-5-phosphate 4-epimerase: EI981_01830.

Modules complete in this genome:
Galacturonate degradation, bacteria, galacturonate => pyruvate + glyceraldehyde-3P (M00631)
